A KEGG organism pathway
Organism: Pseudomonas kurunegalensis (Prokaryotes > Bacteria > other Gammaproteobacteria > Pseudomonas)
The steps and any description are KEGG's general ones. This genome's genes are matched to them by orthology.

Reaction sequence 1 (genes listed for only part of it):
1) Triacylglycerol => 1,2-Diacyl-sn-glycerol. Triacylglycerol + H2O <=> 1,2-Diacyl-sn-glycerol + Fatty acid (R02250, EC 3.1.1.3). Catalysed by triacylglycerol lipase: QQ992_25230.
2) 1,2-Diacyl-sn-glycerol => 1-Acylglycerol. 1,2-Diacyl-sn-glycerol + H2O <=> 1-Acylglycerol + Fatty acid (R02687, EC 3.1.1.3). Catalysed by triacylglycerol lipase: QQ992_25230.
3) 1-Acylglycerol => Glycerol. Reaction R01351. No gene is listed for this step.

Further reactions:
* sn-Glycerol 3-phosphate => 1-Acyl-sn-glycerol 3-phosphate. sn-Glycerol 3-phosphate + Acyl-CoA <=> 1-Acyl-sn-glycerol 3-phosphate + CoA (R00851, EC 2.3.1.15). Catalysed by glycerol-3-phosphate O-acyltransferase: plsB (QQ992_05965).
* 1-Acyl-sn-glycerol 3-phosphate => Phosphatidate. Phosphatidate + CoA <=> 1-Acyl-sn-glycerol 3-phosphate + Acyl-CoA (R02241, EC 2.3.1.51). Catalysed by 1-acyl-sn-glycerol-3-phosphate acyltransferase: QQ992_00065, QQ992_07370.
* Glycerol => sn-Glycerol 3-phosphate. ATP + Glycerol <=> ADP + sn-Glycerol 3-phosphate (R00847, EC 2.7.1.30). Catalysed by glycerol kinase: glpK (QQ992_22445).
* Acyl phosphate + sn-Glycerol 3-phosphate => 1-Acyl-sn-glycerol 3-phosphate. Acyl phosphate + sn-Glycerol 3-phosphate <=> 1-Acyl-sn-glycerol 3-phosphate + Orthophosphate (R12241, EC 2.3.1.275). Catalysed by acyl phosphate:glycerol-3-phosphate acyltransferase: plsY (QQ992_02235).
* 1,2-Diacyl-sn-glycerol => Phosphatidate. ATP + 1,2-Diacyl-sn-glycerol <=> ADP + Phosphatidate (R02240, EC 2.7.1.107). Catalysed by diacylglycerol kinase (ATP): QQ992_06260.
* D-Glyceraldehyde <=> D-Glycerate. D-Glyceraldehyde + NAD+ + H2O <=> D-Glycerate + NADH + H+ (R01752, EC 1.2.1.3). Catalysed by aldehyde dehydrogenase (NAD+): QQ992_12685.
* D-Glycerate => 2-Phospho-D-glycerate. D-Glycerate + ATP <=> 2-Phospho-D-glycerate + ADP (R08572, EC 2.7.1.165). Catalysed by glycerate 2-kinase: QQ992_13155; glycerate 2-kinase: QQ992_19840.
* Glycerol <=> D-Glyceraldehyde. Glycerol + NADP+ <=> D-Glyceraldehyde + NADPH + H+ (R01041, EC 1.1.1.2). Catalysed by alcohol dehydrogenase (NADP+): QQ992_08260, calA (QQ992_10030).
* Acyl-[acyl-carrier protein] => Acyl phosphate. Acyl-[acyl-carrier protein] + Orthophosphate <=> Acyl phosphate + Acyl-carrier protein (R12240, EC 2.3.1.274). Catalysed by phosphate acyltransferase: plsX (QQ992_07720).

Name of this pathway: Glycerolipid metabolism - Pseudomonas kurunegalensis
KEGG pathway pkk00561
Class: Metabolism > Lipid metabolism
